Tryptophan metabolism - Littorina saxatilis
KEGG pathway lsax00380
Organism: Littorina saxatilis (Eukaryotes > Animals > other Protostomes > Mollusks)
Genes are placed on KEGG's reference pathway by orthology. The organism may not use every step.
Only part of this genome's gene assignments is listed here.
Class: Metabolism > Amino acid metabolism

[Tryptophan metabolism, tryptophan => kynurenine => 2-aminomuconate (module M00038, complete in this genome)]
Step 1: L-Tryptophan => L-Formylkynurenine. L-Tryptophan + Oxygen <=> L-Formylkynurenine (R00678, EC 1.13.11.52). Catalysed by indoleamine 2,3-dioxygenase: 138958242.
Step 2: L-Formylkynurenine => L-Kynurenine. Reaction R01959.
Step 3: L-Kynurenine => 3-Hydroxy-L-kynurenine. Reaction R01960.
Step 4: 3-Hydroxy-L-kynurenine => 3-Hydroxyanthranilate. 3-Hydroxy-L-kynurenine + H2O <=> 3-Hydroxyanthranilate + L-Alanine (R02668, EC 3.7.1.3). Catalysed by kynureninase: 138979719.
Step 5: 3-Hydroxyanthranilate => 2-Amino-3-carboxymuconate semialdehyde. 3-Hydroxyanthranilate + Oxygen <=> 2-Amino-3-carboxymuconate semialdehyde (R02665, EC 1.13.11.6). Catalysed by 3-hydroxyanthranilate 3,4-dioxygenase: 138953926.
Step 6: 2-Amino-3-carboxymuconate semialdehyde => 2-Aminomuconate semialdehyde. 2-Amino-3-carboxymuconate semialdehyde <=> 2-Aminomuconate semialdehyde + CO2 (R04323, EC 4.1.1.45). Catalysed by aminocarboxymuconate-semialdehyde decarboxylase: 138981528.
Step 7: 2-Aminomuconate semialdehyde => 2-Aminomuconate. 2-Aminomuconate semialdehyde + NAD+ + H2O <=> 2-Aminomuconate + H+ + NADH (R03889, EC 1.2.1.32). Catalysed by aminomuconate-semialdehyde dehydrogenase: 138979493.

[Further reactions]
* 3-Hydroxyanthranilate => Cinnavalininate. 2 3-Hydroxyanthranilate + 4 Oxygen <=> Cinnavalininate + 2 Superoxide + 2 Hydrogen peroxide + 2 H+ (R02670, EC 1.11.1.6). Catalysed by catalase: 138962183.
* Indole-3-acetaldehyde => Indole-3-acetate. Indole-3-acetaldehyde + NAD+ + H2O <=> Indole-3-acetate + NADH + H+ (R02678, EC 1.2.1.3). Catalysed by aldehyde dehydrogenase family 9 member A1: 138982054; aldehyde dehydrogenase family 7 member A1: 138983552.
* (Indol-3-yl)acetamide => Indole-3-acetate. (Indol-3-yl)acetamide + H2O <=> Indole-3-acetate + Ammonia (R03096, EC 3.5.1.4). Catalysed by amidase: 138953833.
* L-Formylkynurenine => Formylanthranilate. L-Formylkynurenine + H2O <=> Formylanthranilate + L-Alanine (R03936, EC 3.7.1.3). Catalysed by kynureninase: 138979719.
* L-Kynurenine => Anthranilate. L-Kynurenine + H2O <=> Anthranilate + L-Alanine (R00987, EC 3.7.1.3). Catalysed by kynureninase: 138979719.
* L-Kynurenine => 4-(2-Aminophenyl)-2,4-dioxobutanoate. L-Kynurenine + 2-Oxoglutarate <=> 4-(2-Aminophenyl)-2,4-dioxobutanoate + L-Glutamate (R01956, EC 2.6.1.7). Catalysed by kynurenine/2-aminoadipate aminotransferase: 138966373.
* 3-Hydroxy-L-kynurenine => 4-(2-Amino-3-hydroxyphenyl)-2,4-dioxobutanoate. 3-Hydroxy-L-kynurenine + 2-Oxoglutarate <=> 4-(2-Amino-3-hydroxyphenyl)-2,4-dioxobutanoate + L-Glutamate (R04171, EC 2.6.1.7). Catalysed by kynurenine/2-aminoadipate aminotransferase: 138966373.
* 2-Oxoadipate => Glutaryl-CoA. 2-Oxoadipate + CoA + NAD+ <=> Glutaryl-CoA + CO2 + NADH + H+ (R01933, EC 1.2.1.-). Catalysed by dihydrolipoyl dehydrogenase: 138963912; 2-oxoglutarate dehydrogenase E2 component (dihydrolipoamide succinyltransferase): 138951639; 2-oxoadipate dehydrogenase E1 component: 138953132.
* Glutaryl-CoA => Crotonoyl-CoA. Glutaryl-CoA + Electron-transferring flavoprotein <=> Crotonoyl-CoA + Reduced electron-transferring flavoprotein + CO2 (R02488, EC 1.3.8.6). Catalysed by glutaryl-CoA dehydrogenase: 138966272.
* Crotonoyl-CoA => (S)-3-Hydroxybutanoyl-CoA. (S)-3-Hydroxybutanoyl-CoA <=> Crotonoyl-CoA + H2O (R03026, EC 4.2.1.17). Catalysed by enoyl-CoA hydratase: 138951787; enoyl-CoA hydratase / 3-hydroxyacyl-CoA dehydrogenase / 3,2-trans-enoyl-CoA isomerase: 138981449.
* (S)-3-Hydroxybutanoyl-CoA => Acetoacetyl-CoA. (S)-3-Hydroxybutanoyl-CoA + NAD+ <=> Acetoacetyl-CoA + NADH + H+ (R01975, EC 1.1.1.35). Catalysed by 3-hydroxyacyl-CoA dehydrogenase: 138959314; enoyl-CoA hydratase / 3-hydroxyacyl-CoA dehydrogenase / 3,2-trans-enoyl-CoA isomerase: 138981449.
* 5-Hydroxy-L-tryptophan => 5-Hydroxy-N-formylkynurenine. 5-Hydroxy-L-tryptophan + Oxygen <=> 5-Hydroxy-N-formylkynurenine (R02702, EC 1.13.11.52). Catalysed by indoleamine 2,3-dioxygenase: 138958242.
* 5-Hydroxyindoleacetaldehyde => 5-Hydroxyindoleacetate. 5-Hydroxyindoleacetaldehyde + NAD+ + H2O <=> 5-Hydroxyindoleacetate + H+ + NADH (R04903, EC 1.2.1.3). Catalysed by aldehyde dehydrogenase family 9 member A1: 138982054; aldehyde dehydrogenase family 7 member A1: 138983552.
* Serotonin => Formyl-5-hydroxykynurenamine. Serotonin + Oxygen <=> Formyl-5-hydroxykynurenamine (R02909, EC 1.13.11.52). Catalysed by indoleamine 2,3-dioxygenase: 138958242.
* Melatonin => Formyl-N-acetyl-5-methoxykynurenamine. Melatonin + Oxygen <=> Formyl-N-acetyl-5-methoxykynurenamine (R03628, EC 1.13.11.52). Catalysed by indoleamine 2,3-dioxygenase: 138958242.

[Modules complete in this genome]
* Tryptophan metabolism, tryptophan => kynurenine => 2-aminomuconate (M00038)
* NAD biosynthesis, tryptophan => quinolinate => NAD (M00912)
